Organism: Dyadobacter jejuensis. Proteins placed by automatic annotation (unreviewed entries).

Other members. Genes: CLV98_103401 (A0A316ANJ2)

Pathway: L-methionine biosynthesis via salvage pathway (amino-acid biosynthesis) in Dyadobacter jejuensis.
